One subsystem of KBase model GCF_000230735.2, a genome-scale metabolic model of Natrinema pellirubrum DSM 15624: 3 reactions.
The model file names no subsystems; reactions are grouped by the subsystem or pathway that their identifiers have in BiGG, VMH, KEGG or MetaCyc, so a group may be only a fragment of its pathway.

1. glutamate racemase, EC 5.1.1.3
   L-Glutamate -> D-Glutamate  (cytosol)
   KEGG R00260

2. UDP-N-acetylmuramoyl-L-alanine:D-glutamate ligase(ADP-forming), EC 6.3.2.9
   ATP + D-Glutamate + UDP-N-acetylmuramoyl-L-alanine -> ADP + Phosphate + H+ + UDP-N-acetylmuramoyl-L-alanyl-D-glutamate  (cytosol)
   KEGG R02783

3. UDP-N-acetylmuramate:L-alanine ligase (ADP-forming), EC 6.3.2.8
   ATP + L-Alanine + UDP-MurNAc -> ADP + Phosphate + H+ + UDP-N-acetylmuramoyl-L-alanine  (cytosol)
   KEGG R03193

Subsystem: D-Glutamine and D-glutamate metabolism